Glycolysis / Gluconeogenesis - Caldicellulosiruptor saccharolyticus
KEGG pathway csc00010
Organism: Caldicellulosiruptor saccharolyticus (Prokaryotes > Bacteria > other Bacillota > Caldicellulosiruptor)
Genes are placed on KEGG's reference pathway by orthology. The organism may not use every step.
Class: Metabolism > Carbohydrate metabolism

Glycolysis is the process of converting glucose into pyruvate and generating small amounts of ATP (energy) and NADH (reducing power). It is a central pathway that produces important precursor metabolites: six-carbon compounds of glucose-6P and fructose-6P and three-carbon compounds of glycerone-P, glyceraldehyde-3P, glycerate-3P, phosphoenolpyruvate, and pyruvate. Acetyl-CoA, another important precursor metabolite, is produced by oxidative decarboxylation of pyruvate. When the enzyme genes of this pathway are examined in completely sequenced genomes, the reaction steps of three-carbon compounds from glycerone-P to pyruvate form a conserved core module, which is found in almost all organisms and which sometimes contains operon structures in bacterial genomes. Gluconeogenesis is a synthesis pathway of glucose from noncarbohydrate precursors. It is essentially a reversal of glycolysis with minor variations of alternative paths.

Glycolysis (Embden-Meyerhof pathway), glucose => pyruvate (module M00001, complete in this genome):
1) alpha-D-Glucose => alpha-D-Glucose 6-phosphate. ATP + alpha-D-Glucose <=> ADP + alpha-D-Glucose 6-phosphate (R01786, EC 2.7.1.2). Catalysed by glucokinase: Csac_0778.
2) alpha-D-Glucose 6-phosphate <=> D-Fructose 6-phosphate (R13199, EC 5.3.1.9). Catalysed by glucose/mannose-6-phosphate isomerase: Csac_1187.
3) D-Fructose 6-phosphate => D-Fructose 1,6-bisphosphate. ATP + D-Fructose 6-phosphate <=> ADP + D-Fructose 1,6-bisphosphate (R00756, EC 2.7.1.11). Catalysed by 6-phosphofructokinase 1: Csac_1830; ATP-dependent phosphofructokinase / diphosphate-dependent phosphofructokinase: Csac_2366.
4) D-Fructose 1,6-bisphosphate <=> Glycerone phosphate + D-Glyceraldehyde 3-phosphate (R01068, EC 4.1.2.13). Catalysed by fructose-bisphosphate aldolase, class II: Csac_0349, Csac_1189.
5) Glycerone phosphate <=> D-Glyceraldehyde 3-phosphate. D-Glyceraldehyde 3-phosphate <=> Glycerone phosphate (R01015, EC 5.3.1.1). Catalysed by triosephosphate isomerase (TIM): Csac_1952.
6) D-Glyceraldehyde 3-phosphate <=> 3-Phospho-D-glyceroyl phosphate. D-Glyceraldehyde 3-phosphate + Orthophosphate + NAD+ <=> 3-Phospho-D-glyceroyl phosphate + NADH + H+ (R01061, EC 1.2.1.12). Catalysed by glyceraldehyde 3-phosphate dehydrogenase (phosphorylating): Csac_1953.
7) 3-Phospho-D-glyceroyl phosphate <=> 3-Phospho-D-glycerate. ATP + 3-Phospho-D-glycerate <=> ADP + 3-Phospho-D-glyceroyl phosphate (R01512, EC 2.7.2.3). Catalysed by phosphoglycerate kinase: Csac_1952.
8) 3-Phospho-D-glycerate <=> 2-Phospho-D-glycerate. 2-Phospho-D-glycerate <=> 3-Phospho-D-glycerate (R01518, EC 5.4.2.12). Catalysed by 2,3-bisphosphoglycerate-independent phosphoglycerate mutase: Csac_1951, Csac_0448.
9) 2-Phospho-D-glycerate <=> Phosphoenolpyruvate. 2-Phospho-D-glycerate <=> Phosphoenolpyruvate + H2O (R00658, EC 4.2.1.11). Catalysed by enolase 1/2/3: Csac_1950.
10) Phosphoenolpyruvate => Pyruvate. ATP + Pyruvate <=> ADP + Phosphoenolpyruvate (R00200, EC 2.7.1.40). Catalysed by pyruvate kinase: Csac_1831.

Pyruvate oxidation, pyruvate => acetyl-CoA (module M00307, complete in this genome):
1) Pyruvate + Thiamin diphosphate => 2-(alpha-Hydroxyethyl)thiamine diphosphate. Reaction R00014. No gene is listed for this step.
2) 2-(alpha-Hydroxyethyl)thiamine diphosphate + Enzyme N6-(lipoyl)lysine => [Dihydrolipoyllysine-residue acetyltransferase] S-acetyldihydrolipoyllysine + Thiamin diphosphate. Reaction R03270. No gene is listed for this step.
3) [Dihydrolipoyllysine-residue acetyltransferase] S-acetyldihydrolipoyllysine <=> Acetyl-CoA + Enzyme N6-(dihydrolipoyl)lysine. Acetyl-CoA + Enzyme N6-(dihydrolipoyl)lysine <=> CoA + [Dihydrolipoyllysine-residue acetyltransferase] S-acetyldihydrolipoyllysine (R02569, EC 2.3.1.12). Catalysed by pyruvate dehydrogenase E2 component (dihydrolipoyllysine-residue acetyltransferase): Csac_0872.
- Alternative to steps 1-3: Pyruvate => Acetyl-CoA. Pyruvate + CoA + NAD+ <=> Acetyl-CoA + CO2 + NADH + H+ (R00209, EC 1.2.1.104). Catalysed by dihydrolipoyl dehydrogenase: Csac_0873; pyruvate dehydrogenase E2 component (dihydrolipoyllysine-residue acetyltransferase): Csac_0872. Alternatively: 2 Reduced ferredoxin + Acetyl-CoA + CO2 + 2 H+ <=> 2 Oxidized ferredoxin + Pyruvate + CoA (R01196, EC 1.2.7.1, 1.2.7.11). Catalysed by pyruvate ferredoxin oxidoreductase alpha subunit: Csac_1460, Csac_2248; pyruvate ferredoxin oxidoreductase beta subunit: Csac_1461; pyruvate ferredoxin oxidoreductase delta subunit: Csac_1459; pyruvate ferredoxin oxidoreductase gamma subunit: Csac_2249, Csac_1458; 2-oxoglutarate/2-oxoacid ferredoxin oxidoreductase subunit alpha: Csac_1549; 2-oxoglutarate/2-oxoacid ferredoxin oxidoreductase subunit beta: Csac_1550.
4) Enzyme N6-(dihydrolipoyl)lysine <=> Enzyme N6-(lipoyl)lysine. Enzyme N6-(dihydrolipoyl)lysine + NAD+ <=> Enzyme N6-(lipoyl)lysine + NADH + H+ (R07618, EC 1.8.1.4). Catalysed by dihydrolipoyl dehydrogenase: Csac_0873.

Gluconeogenesis, oxaloacetate => fructose-6P (module M00003, partly present):
1) Oxaloacetate => Phosphoenolpyruvate. GTP + Oxaloacetate <=> GDP + Phosphoenolpyruvate + CO2 (R00431, EC 4.1.1.32). Catalysed by phosphoenolpyruvate carboxykinase (GTP): Csac_0274. Alternatively: ITP + Oxaloacetate <=> IDP + Phosphoenolpyruvate + CO2 (R00726, EC 4.1.1.32). Catalysed by phosphoenolpyruvate carboxykinase (GTP): Csac_0274.
2) Phosphoenolpyruvate <=> 2-Phospho-D-glycerate. Reaction R00658 (Csac_1950), as in step 9 of module M00001.
3) 2-Phospho-D-glycerate <=> 3-Phospho-D-glycerate. Reaction R01518 (Csac_1951, Csac_0448), as in step 8 of module M00001.
4) 3-Phospho-D-glycerate <=> 3-Phospho-D-glyceroyl phosphate. Reaction R01512 (Csac_1952), as in step 7 of module M00001.
5) 3-Phospho-D-glyceroyl phosphate <=> D-Glyceraldehyde 3-phosphate. Reaction R01061 (Csac_1953), as in step 6 of module M00001.
6) D-Glyceraldehyde 3-phosphate <=> Glycerone phosphate. Reaction R01015 (Csac_1952), as in step 5 of module M00001.
7) Glycerone phosphate + D-Glyceraldehyde 3-phosphate <=> D-Fructose 1,6-bisphosphate. Reaction R01068 (Csac_0349, Csac_1189), as in step 4 of module M00001.
8) D-Fructose 1,6-bisphosphate => D-Fructose 6-phosphate. Reaction R00762. No gene is listed for this step.

Further reactions:
- beta-D-Glucose => beta-D-Glucose 6-phosphate. ATP + beta-D-Glucose <=> ADP + beta-D-Glucose 6-phosphate (R01600, EC 2.7.1.2). Catalysed by glucokinase: Csac_0778.
- alpha-D-Glucose 6-phosphate <=> beta-D-Glucose 6-phosphate (R02739, EC 5.3.1.9). Catalysed by glucose/mannose-6-phosphate isomerase: Csac_1187.
- alpha-D-Glucose 6-phosphate <=> beta-D-Fructose 6-phosphate (R02740, EC 5.3.1.9). Catalysed by glucose/mannose-6-phosphate isomerase: Csac_1187.
- D-Fructose 6-phosphate <=> D-Fructose 1,6-bisphosphate. Diphosphate + D-Fructose 6-phosphate <=> Orthophosphate + D-Fructose 1,6-bisphosphate (R00764, EC 2.7.1.90). Catalysed by ATP-dependent phosphofructokinase / diphosphate-dependent phosphofructokinase: Csac_2366.
- Pyruvate <=> Phosphoenolpyruvate. ATP + Pyruvate + Orthophosphate <=> AMP + Phosphoenolpyruvate + Diphosphate (R00206, EC 2.7.9.1). Catalysed by pyruvate, orthophosphate dikinase: Csac_1955.
- (S)-Lactate <=> Pyruvate. (S)-Lactate + NAD+ <=> Pyruvate + NADH + H+ (R00703, EC 1.1.1.27). Catalysed by L-lactate dehydrogenase: Csac_1027.
- Ethanol <=> Acetaldehyde. Ethanol + NAD+ <=> Acetaldehyde + NADH + H+ (R00754, EC 1.1.1.1). Catalysed by alcohol dehydrogenase: Csac_0711; alcohol dehydrogenase, propanol-preferring: Csac_0395; alcohol dehydrogenase: Csac_0407.

Compounds on the reference map, across all species:
Pyruvate; Acetyl-CoA; D-Glucose; Acetate; Oxaloacetate; Thiamin diphosphate; Phosphoenolpyruvate; Acetaldehyde; D-Fructose 6-phosphate; D-Glucose 1-phosphate; Glycerone phosphate; D-Glyceraldehyde 3-phosphate; (S)-Lactate; 3-Phospho-D-glycerate; beta-D-Glucose; 3-Phospho-D-glyceroyl phosphate; alpha-D-Glucose; D-Fructose 1,6-bisphosphate; Ethanol; 2-Phospho-D-glycerate; alpha-D-Glucose 6-phosphate; 2,3-Bisphospho-D-glycerate; beta-D-Glucose 6-phosphate; Salicin; 2-(alpha-Hydroxyethyl)thiamine diphosphate; Arbutin; Arbutin 6-phosphate; Salicin 6-phosphate; Enzyme N6-(lipoyl)lysine; Enzyme N6-(dihydrolipoyl)lysine; [Dihydrolipoyllysine-residue acetyltransferase] S-acetyldihydrolipoyllysine

Modules complete in this genome:
- Glycolysis, core module involving three-carbon compounds (M00002)
- Glycolysis (Embden-Meyerhof pathway), glucose => pyruvate (M00001)
- Pyruvate oxidation, pyruvate => acetyl-CoA (M00307)

Related pathways:
- Citrate cycle (TCA cycle); Pentose phosphate pathway; Starch and sucrose metabolism; Pyruvate metabolism; Propanoate metabolism; Carbon fixation by Calvin cycle
